Heme O biosynthesis in Infirmifilum lucidum

Class: Porphyrin-containing compound metabolism. Proteins placed by automatic annotation (unreviewed entries).

Sub-pathway: heme O from protoheme
Step 1 of 1: heme o synthase (EC 2.5.1.141). Genes: ctaB (IG193_02545, A0A7L9FHT5), ctaB (IG193_08290, A0A7L9FII0)
  heme b + (2E,6E)-farnesyl diphosphate + H2O = Fe(II)-heme o + diphosphate [RHEA:28070]
